Organism: Proteus columbae. Proteins placed by automatic annotation (unreviewed entries).

Member: dTDP-4-amino-4,6-dideoxygalactose transaminase (EC 2.6.1.59). Genes: rffA (F1325_00995, A0A6I7D317)
  dTDP-4-amino-4,6-dideoxy-alpha-D-galactose + 2-oxoglutarate = dTDP-4-dehydro-6-deoxy-alpha-D-glucose + L-glutamate [RHEA:10368]
Member: UDP-N-acetylglucosamine 2-epimerase (non-hydrolyzing) (EC 5.1.3.14). Genes: wecB (F1325_00970, A0A6I7DEQ4)
  UDP-N-acetyl-alpha-D-glucosamine = UDP-N-acetyl-alpha-D-mannosamine [RHEA:17213]
Member: UDP-N-acetyl-D-mannosamine dehydrogenase (EC 1.1.1.336). Genes: wecC (F1325_00975, A0A6I7CWX6)
  UDP-N-acetyl-alpha-D-mannosamine + 2 NAD(+) + H2O = UDP-N-acetyl-alpha-D-mannosaminouronate + 2 NADH + 3 H(+) [RHEA:25780]
Member: UDP-N-acetylglucosamine--undecaprenyl-phosphate N-acetylglucosaminephosphotransferase (EC 2.7.8.33). Genes: wecA (F1325_00960, A0A6I7D6E1)
  di-trans,octa-cis-undecaprenyl phosphate + UDP-N-acetyl-alpha-D-glucosamine = N-acetyl-alpha-D-glucosaminyl-di-trans,octa-cis-undecaprenyl diphosphate + UMP [RHEA:28090]
Member: lipopolysaccharide N-acetylmannosaminouronosyltransferase (EC 2.4.1.180). Genes: rffM (F1325_01015, A0A6I7D7C7)
  UDP-N-acetyl-alpha-D-mannosaminouronate + N-acetyl-alpha-D-glucosaminyl-di-trans,octa-cis-undecaprenyl diphosphate = beta-D-ManNAcA-(1->4)-alpha-D-GlcNAc-di-trans,octa-cis-undecaprenyl diphosphate + UDP + H(+) [RHEA:28366]
Member: TDP-N-acetylfucosamine:lipid II N-acetylfucosaminyltransferase (EC 2.4.1.325). Genes: wecF (F1325_01005, A0A6I7CZU8)
  beta-D-ManNAcA-(1->4)-alpha-D-GlcNAc-di-trans,octa-cis-undecaprenyl diphosphate + dTDP-4-acetamido-4,6-dideoxy-alpha-D-galactose = alpha-D-FucNAc4-(1->4)-beta-D-ManNAcA-(1->4)-D-GlcNAc-undecaprenyl diphosphate + dTDP + H(+) [RHEA:28759]
Member: dTDP-4-amino-4,6-dideoxy-D-galactose acyltransferase (EC 2.3.1.210). Genes: rffC (F1325_00990, A0A6I7D4A4)
  dTDP-4-amino-4,6-dideoxy-alpha-D-galactose + acetyl-CoA = dTDP-4-acetamido-4,6-dideoxy-alpha-D-galactose + CoA + H(+) [RHEA:34443]
Other members. Genes: wzxE (F1325_01000, A0A6I7D2J4), wzzE (F1325_00965, A0A6I7D5S4), wzyE (F1325_01010, A0A6I7D8Y3)

Pathway: enterobacterial common antigen biosynthesis (bacterial outer membrane biogenesis) in Proteus columbae.
